Phosphatidylinositol signaling system - Bos taurus (cow)
KEGG pathway bta04070
Organism: Bos taurus (cow) (Eukaryotes > Animals > Mammals > Artiodactyla)
The steps and any description are KEGG's general ones. This genome's genes are matched to them by orthology.
Class: Environmental Information Processing > Signal transduction

Reactions:
* 1D-myo-Inositol 3-phosphate => myo-Inositol. 1D-myo-Inositol 3-phosphate + H2O <=> myo-Inositol + Orthophosphate (R01187, EC 3.1.3.25). Catalysed by myo-inositol-1(or 4)-monophosphatase: IMPA1 (281865), IMPA2 (511124).
* myo-Inositol + CDP-diacylglycerol => 1-Phosphatidyl-D-myo-inositol. CDP-diacylglycerol + myo-Inositol <=> CMP + 1-Phosphatidyl-D-myo-inositol (R01802, EC 2.7.8.11). Catalysed by CDP-diacylglycerol--inositol 3-phosphatidyltransferase: CDIPT (515135).
* 1-Phosphatidyl-D-myo-inositol => 1,2-Diacyl-sn-glycerol + Inositol 1-phosphate. 1-Phosphatidyl-D-myo-inositol + H2O <=> Inositol 1-phosphate + 1,2-Diacyl-sn-glycerol (R03332, EC 3.1.4.11). Catalysed by phosphatidylinositol phospholipase C, gamma-1: PLCG1 (281987); phosphatidylinositol phospholipase C, delta: PLCD1 (281986), PLCD3 (513057), PLCD4 (540771); phosphatidylinositol phospholipase C, beta: PLCB4 (281985), PLCB1 (287026), PLCB2 (508888), PLCB3 (515669); phosphatidylinositol phospholipase C, gamma-2: PLCG2 (100337091); phosphatidylinositol phospholipase C, epsilon: PLCE1 (519037); phosphatidylinositol phospholipase C, zeta: PLCZ1 (497026).
* Inositol 1-phosphate => myo-Inositol. Inositol 1-phosphate + H2O <=> myo-Inositol + Orthophosphate (R01185, EC 3.1.3.25). Catalysed by myo-inositol-1(or 4)-monophosphatase: IMPA1, IMPA2.
* 1,2-Diacyl-sn-glycerol => Phosphatidate. ATP + 1,2-Diacyl-sn-glycerol <=> ADP + Phosphatidate (R02240, EC 2.7.1.107). Catalysed by diacylglycerol kinase (ATP): DGKK (107132066), DGKA (506348), DGKZ (511887), DGKD (513389), DGKQ (518371), DGKG (518523), DGKI (530095), DGKB (537171), DGKH (537533), DGKE (538147).
* Phosphatidate => CDP-diacylglycerol. CTP + Phosphatidate <=> Diphosphate + CDP-diacylglycerol (R01799, EC 2.7.7.41). Catalysed by phosphatidate cytidylyltransferase: CDS1 (100336936), CDS2 (614834).
* 1-Phosphatidyl-D-myo-inositol => 1-Phosphatidyl-1D-myo-inositol 4-phosphate. ATP + 1-Phosphatidyl-D-myo-inositol <=> ADP + 1-Phosphatidyl-1D-myo-inositol 4-phosphate (R03361, EC 2.7.1.67). Catalysed by phosphatidylinositol 4-kinase A: PI4KA (282309); phosphatidylinositol 4-kinase type 2: PI4K2A (507860), PI4K2B (521790); phosphatidylinositol 4-kinase B: PI4KB (286846).
* 1-Phosphatidyl-1D-myo-inositol 4-phosphate => 1-Phosphatidyl-D-myo-inositol 4,5-bisphosphate. ATP + 1-Phosphatidyl-1D-myo-inositol 4-phosphate <=> ADP + 1-Phosphatidyl-D-myo-inositol 4,5-bisphosphate (R03469, EC 2.7.1.68). Catalysed by 1-phosphatidylinositol-4-phosphate 5-kinase: PIP5K1A (100125224), PIP5K1C (508819), PIP5K1B (537654).
* 1-Phosphatidyl-D-myo-inositol 4,5-bisphosphate => D-myo-Inositol 1,4,5-trisphosphate + 1,2-Diacyl-sn-glycerol. 1-Phosphatidyl-D-myo-inositol 4,5-bisphosphate + H2O <=> D-myo-Inositol 1,4,5-trisphosphate + 1,2-Diacyl-sn-glycerol (R03435, EC 3.1.4.11). Catalysed by phosphatidylinositol phospholipase C, gamma-1: PLCG1; phosphatidylinositol phospholipase C, delta: PLCD1, PLCD3, PLCD4; phosphatidylinositol phospholipase C, beta: PLCB4, PLCB1, PLCB2, PLCB3; phosphatidylinositol phospholipase C, gamma-2: PLCG2; phosphatidylinositol phospholipase C, epsilon: PLCE1; phosphatidylinositol phospholipase C, zeta: PLCZ1.
* D-myo-Inositol 1,4,5-trisphosphate => 1D-myo-Inositol 1,4-bisphosphate. D-myo-Inositol 1,4,5-trisphosphate + H2O <=> 1D-myo-Inositol 1,4-bisphosphate + Orthophosphate (R03394, EC 3.1.3.56). Catalysed by inositol polyphosphate 5-phosphatase INPP5A: INPP5A (615232).
* 1D-myo-Inositol 1,4-bisphosphate => myo-Inositol 4-phosphate. 1D-myo-Inositol 1,3,4-trisphosphate + H2O <=> D-myo-Inositol 3,4-bisphosphate + Orthophosphate (R03427, EC 3.1.3.57). Catalysed by inositol polyphosphate 1-phosphatase: INPP1 (281869).
* myo-Inositol 4-phosphate => myo-Inositol. myo-Inositol 4-phosphate + H2O <=> myo-Inositol + Orthophosphate (R01186, EC 3.1.3.25). Catalysed by myo-inositol-1(or 4)-monophosphatase: IMPA1, IMPA2.
* D-myo-Inositol 1,4,5-trisphosphate => 1D-myo-Inositol 1,3,4,5-tetrakisphosphate. ATP + D-myo-Inositol 1,4,5-trisphosphate <=> ADP + 1D-myo-Inositol 1,3,4,5-tetrakisphosphate (R03433, EC 2.7.1.127). Catalysed by 1D-myo-inositol-triphosphate 3-kinase: ITPKC (534051), ITPKB (540877), ITPKA (615813).
* 1D-myo-Inositol 1,3,4,5-tetrakisphosphate => 1D-myo-Inositol 1,3,4-trisphosphate. 1D-myo-Inositol 1,3,4,5-tetrakisphosphate + H2O <=> 1D-myo-Inositol 1,3,4-trisphosphate + Orthophosphate (R03430, EC 3.1.3.56). Catalysed by inositol polyphosphate 5-phosphatase INPP5A: INPP5A.
* 1D-myo-Inositol 1,3,4-trisphosphate => D-myo-Inositol 3,4-bisphosphate. 1D-myo-Inositol 1,4-bisphosphate + H2O <=> myo-Inositol 4-phosphate + Orthophosphate (R03393, EC 3.1.3.57). Catalysed by inositol polyphosphate 1-phosphatase: INPP1.
* 1D-myo-Inositol 1,3,4-trisphosphate => 1D-myo-Inositol 1,3,4,6-tetrakisphosphate. ATP + 1D-myo-Inositol 1,3,4-trisphosphate <=> ADP + 1D-myo-Inositol 1,3,4,6-tetrakisphosphate (R03429, EC 2.7.1.159). Catalysed by inositol-1,3,4-trisphosphate 5/6-kinase / inositol-tetrakisphosphate 1-kinase: ITPK1 (518488).
* 1D-myo-Inositol 1,3,4,6-tetrakisphosphate => 1D-myo-Inositol 1,3,4,5,6-pentakisphosphate. ATP + 1D-myo-Inositol 1,3,4,6-tetrakisphosphate <=> ADP + 1D-myo-Inositol 1,3,4,5,6-pentakisphosphate (R03478, EC 2.7.1.140). Catalysed by inositol-polyphosphate multikinase: IPMK (615135).
* 1D-myo-Inositol 1,3,4,5,6-pentakisphosphate => Phytic acid. Phytic acid + ADP <=> 1D-myo-Inositol 1,3,4,5,6-pentakisphosphate + ATP (R05202, EC 2.7.1.158). Catalysed by inositol-pentakisphosphate 2-kinase: IPPK (521083).
* Phytic acid => 1-Diphosinositol pentakisphosphate. ATP + Phytic acid <=> ADP + 1-Diphosinositol pentakisphosphate (R05799, EC 2.7.4.24). Catalysed by inositol-hexakisphosphate/diphosphoinositol-pentakisphosphate 1-kinase: PPIP5K1 (510684), PPIP5K2 (780855).
* 1-Diphosinositol pentakisphosphate => 1D-myo-Inositol 1,5-bis(diphosphate) 2,3,4,6-tetrakisphosphate. ATP + 1-Diphosinositol pentakisphosphate <=> ADP + 1D-myo-Inositol 1,5-bis(diphosphate) 2,3,4,6-tetrakisphosphate (R10548, EC 2.7.4.21). Catalysed by inositol-hexakisphosphate 5-kinase: IP6K2 (508236), IP6K3 (521960), IP6K1 (534029).
* Phytic acid => 5-PP-InsP5. ATP + Phytic acid <=> ADP + 5-PP-InsP5 (R09087, EC 2.7.4.21). Catalysed by inositol-hexakisphosphate 5-kinase: IP6K2, IP6K3, IP6K1.
* 5-PP-InsP5 => 1D-myo-Inositol 1,5-bis(diphosphate) 2,3,4,6-tetrakisphosphate. ATP + 5-PP-InsP5 <=> ADP + 1D-myo-Inositol 1,5-bis(diphosphate) 2,3,4,6-tetrakisphosphate (R08964, EC 2.7.4.24). Catalysed by inositol-hexakisphosphate/diphosphoinositol-pentakisphosphate 1-kinase: PPIP5K1, PPIP5K2.
* 1D-myo-Inositol 1,3,4-trisphosphate => D-myo-Inositol 1,3-bisphosphate. 1D-myo-Inositol 1,3,4-trisphosphate + H2O <=> D-myo-Inositol 1,3-bisphosphate + Orthophosphate (R10950, EC 3.1.3.66). Catalysed by inositol polyphosphate-4-phosphatase: INPP4B (534793), INPP4A (535487).
* D-myo-Inositol 1,3-bisphosphate => Inositol 1-phosphate. D-myo-Inositol 1,3-bisphosphate + H2O <=> Inositol 1-phosphate + Orthophosphate (R03330, EC 3.1.3.64). Catalysed by myotubularin: MTM1 (533622).
* 1D-myo-Inositol 1,3,4,5-tetrakisphosphate => 1D-myo-Inositol 1,3,4,5,6-pentakisphosphate. ATP + 1D-myo-Inositol 1,3,4,5-tetrakisphosphate <=> ADP + 1D-myo-Inositol 1,3,4,5,6-pentakisphosphate (R10953, EC 2.7.1.151). Catalysed by inositol-polyphosphate multikinase: IPMK.
* D-myo-Inositol 1,4,5-trisphosphate => 1D-myo-Inositol 1,4,5,6-tetrakisphosphate. ATP + D-myo-Inositol 1,4,5-trisphosphate <=> ADP + 1D-myo-Inositol 1,4,5,6-tetrakisphosphate (R05800, EC 2.7.1.151). Catalysed by inositol-polyphosphate multikinase: IPMK.
* 1D-myo-Inositol 1,4,5,6-tetrakisphosphate => 1D-myo-Inositol 1,3,4,5,6-pentakisphosphate. ATP + 1D-myo-Inositol 1,4,5,6-tetrakisphosphate <=> ADP + 1D-myo-Inositol 1,3,4,5,6-pentakisphosphate (R05801, EC 2.7.1.151). Catalysed by inositol-polyphosphate multikinase: IPMK.
* 1-Phosphatidyl-D-myo-inositol 4,5-bisphosphate => 1-Phosphatidyl-1D-myo-inositol 4-phosphate. 1-Phosphatidyl-D-myo-inositol 4,5-bisphosphate + H2O <=> 1-Phosphatidyl-1D-myo-inositol 4-phosphate + Orthophosphate (R04404, EC 3.1.3.36). Catalysed by inositol polyphosphate 5-phosphatase INPP5B/F: OCRL (535844), INPP5B (538291); inositol polyphosphate 5-phosphatase INPP5E: INPP5E (506349); synaptojanin: SYNJ1 (282087), SYNJ2 (518435).
* 1-Phosphatidyl-1D-myo-inositol 4-phosphate => 1-Phosphatidyl-1D-myo-inositol 3,4-bisphosphate. ATP + 1-Phosphatidyl-1D-myo-inositol 4-phosphate <=> ADP + 1-Phosphatidyl-1D-myo-inositol 3,4-bisphosphate (R05795, EC 2.7.1.154). Catalysed by phosphatidylinositol-4-phosphate 3-kinase: PIK3C2G (513301), PIK3C2B (537396), PIK3C2A (537790); phosphoinositide-3-kinase regulatory subunit alpha/beta/delta: PIK3R1 (282307), PIK3R2 (282308), PIK3R3 (286865).
* 1-Phosphatidyl-1D-myo-inositol 3,4-bisphosphate => 1-Phosphatidyl-1D-myo-inositol 3-phosphate. D-myo-Inositol 3,4-bisphosphate + H2O <=> 1D-myo-Inositol 3-phosphate + Orthophosphate (R04372, EC 3.1.3.66). Catalysed by inositol polyphosphate-4-phosphatase: INPP4B, INPP4A.
* 1-Phosphatidyl-1D-myo-inositol 3-phosphate => 1-Phosphatidyl-D-myo-inositol. 1-Phosphatidyl-1D-myo-inositol 3-phosphate + H2O <=> 1-Phosphatidyl-D-myo-inositol + Orthophosphate (R03363, EC 3.1.3.64, 3.1.3.67). Catalysed by myotubularin: MTM1; phosphatidylinositol-3,4,5-trisphosphate 3-phosphatase and dual-specificity protein phosphatase PTEN: PTEN (540786).
* 1-Phosphatidyl-D-myo-inositol => 1-Phosphatidyl-1D-myo-inositol 3-phosphate. ATP + 1-Phosphatidyl-D-myo-inositol <=> ADP + 1-Phosphatidyl-1D-myo-inositol 3-phosphate (R03362, EC 2.7.1.137, 2.7.1.154). Catalysed by phosphatidylinositol 3-kinase: PIK3C3 (534815); phosphatidylinositol-4-phosphate 3-kinase: PIK3C2G, PIK3C2B, PIK3C2A; phosphoinositide-3-kinase regulatory subunit alpha/beta/delta: PIK3R1, PIK3R2, PIK3R3.
* 1-Phosphatidyl-1D-myo-inositol 3-phosphate => 1-Phosphatidyl-1D-myo-inositol 3,5-bisphosphate. ATP + 1-Phosphatidyl-1D-myo-inositol 3-phosphate <=> ADP + 1-Phosphatidyl-1D-myo-inositol 3,5-bisphosphate (R05802, EC 2.7.1.150). Catalysed by 1-phosphatidylinositol-3-phosphate 5-kinase: PIKFYVE (790873).
* 1-Phosphatidyl-1D-myo-inositol 3,5-bisphosphate => 1-Phosphatidyl-1D-myo-inositol 5-phosphate. 1-Phosphatidyl-1D-myo-inositol 3,5-bisphosphate + H2O <=> 1-Phosphatidyl-1D-myo-inositol 5-phosphate + Orthophosphate (R10928, EC 3.1.3.95). Catalysed by myotubularin: MTM1; myotubularin-related protein 1/2: MTMR2 (536810), MTMR1 (541155); myotubularin-related protein 3/4: MTMR3 (535099), MTMR4 (782743); myotubularin-related protein 6/7/8: MTMR8 (132342102), MTMR7 (513986), MTMR6 (540589); myotubularin-related protein 14: MTMR14 (514596).
* 1-Phosphatidyl-1D-myo-inositol 5-phosphate => 1-Phosphatidyl-D-myo-inositol 4,5-bisphosphate. ATP + 1-Phosphatidyl-1D-myo-inositol 5-phosphate <=> ADP + 1-Phosphatidyl-D-myo-inositol 4,5-bisphosphate (R05803, EC 2.7.1.149). Catalysed by 1-phosphatidylinositol-5-phosphate 4-kinase: PIP4K2A (533289), PIP4K2B (539211), PIP4K2C (540005).
* 1-Phosphatidyl-D-myo-inositol 4,5-bisphosphate => Phosphatidylinositol-3,4,5-trisphosphate. ATP + 1-Phosphatidyl-D-myo-inositol 4,5-bisphosphate <=> ADP + Phosphatidylinositol-3,4,5-trisphosphate (R04545, EC 2.7.1.153). Catalysed by phosphatidylinositol-4,5-bisphosphate 3-kinase catalytic subunit alpha/beta/delta: PIK3CA (282306), PIK3CD (504531), PIK3CB (517948); phosphoinositide-3-kinase regulatory subunit alpha/beta/delta: PIK3R1, PIK3R2, PIK3R3.
* Phosphatidylinositol-3,4,5-trisphosphate => 1-Phosphatidyl-D-myo-inositol 4,5-bisphosphate. Phosphatidylinositol-3,4,5-trisphosphate + H2O <=> 1-Phosphatidyl-D-myo-inositol 4,5-bisphosphate + Orthophosphate (R04513, EC 3.1.3.67). Catalysed by phosphatidylinositol-3,4,5-trisphosphate 3-phosphatase and dual-specificity protein phosphatase PTEN: PTEN.
* 1-Phosphatidyl-D-myo-inositol 4,5-bisphosphate => 1-Phosphatidyl-1D-myo-inositol 5-phosphate. 1-Phosphatidyl-D-myo-inositol 4,5-bisphosphate + H2O <=> 1-Phosphatidyl-1D-myo-inositol 5-phosphate + Orthophosphate (R08981, EC 3.1.3.78). Catalysed by phosphatidylinositol-4,5-bisphosphate 4-phosphatase: PIP4P1 (615077), PIP4P2 (616641).
* Phosphatidylinositol-3,4,5-trisphosphate => 1-Phosphatidyl-1D-myo-inositol 3,4-bisphosphate. Phosphatidylinositol-3,4,5-trisphosphate + H2O <=> 1-Phosphatidyl-1D-myo-inositol 3,4-bisphosphate + Orthophosphate (R09827, EC 3.1.3.36, 3.1.3.86). Catalysed by inositol polyphosphate 5-phosphatase INPP5B/F: OCRL, INPP5B; phosphatidylinositol-3,4,5-trisphosphate 5-phosphatase 1: INPP5D (507329); phosphatidylinositol-3,4,5-trisphosphate 5-phosphatase 2: INPPL1 (783833); inositol polyphosphate 5-phosphatase INPP5E: INPP5E; synaptojanin: SYNJ1, SYNJ2.
* 1-Phosphatidyl-1D-myo-inositol 3,4-bisphosphate => 1-Phosphatidyl-1D-myo-inositol 4-phosphate. 1-Phosphatidyl-1D-myo-inositol 3,4-bisphosphate + H2O <=> 1-Phosphatidyl-1D-myo-inositol 4-phosphate + Orthophosphate (R06875, EC 3.1.3.64). Catalysed by myotubularin: MTM1.
* 1-Phosphatidyl-1D-myo-inositol 4-phosphate => 1,2-Diacyl-sn-glycerol + 1D-myo-Inositol 1,4-bisphosphate. 1-Phosphatidyl-1D-myo-inositol 4-phosphate + H2O <=> 1D-myo-Inositol 1,4-bisphosphate + 1,2-Diacyl-sn-glycerol (R10952, EC 3.1.4.11). Catalysed by phosphatidylinositol phospholipase C, gamma-1: PLCG1; phosphatidylinositol phospholipase C, delta: PLCD1, PLCD3, PLCD4; phosphatidylinositol phospholipase C, beta: PLCB4, PLCB1, PLCB2, PLCB3; phosphatidylinositol phospholipase C, gamma-2: PLCG2; phosphatidylinositol phospholipase C, epsilon: PLCE1; phosphatidylinositol phospholipase C, zeta: PLCZ1.
* 1-Phosphatidyl-1D-myo-inositol 4-phosphate => 1-Phosphatidyl-D-myo-inositol. 1-Phosphatidyl-1D-myo-inositol 4-phosphate + H2O <=> 1-Phosphatidyl-D-myo-inositol + Orthophosphate (R11680, EC 3.1.3.-). Catalysed by phosphatidylinositol 4-phosphatase: SACM1L (530577); phosphatidylinositol 4-phosphatase: INPP5F (539889).
* 1-Phosphatidyl-D-myo-inositol => 1-Phosphatidyl-1D-myo-inositol 5-phosphate. ATP + 1-Phosphatidyl-D-myo-inositol <=> ADP + 1-Phosphatidyl-1D-myo-inositol 5-phosphate (R10951, EC 2.7.1.150). Catalysed by 1-phosphatidylinositol-3-phosphate 5-kinase: PIKFYVE.

Other genes on the map:
* CALM2 (100297344): calmodulin-2 [K02183]
* 104973792: uncharacterized protein LOC104973792 [K02183]
* ITPR2 (281878): inositol 1,4,5-trisphosphate receptor type 2 [K04959]
* ITPR3 (281879): inositol 1,4,5-trisphosphate receptor type 3 [K04960]
* PRKCA (282001): protein kinase C alpha type [K02677; EC 2.7.11.13]
* PRKCG (282002): protein kinase C gamma type [K19663; EC 2.7.11.13]
* PRKCB (282325): protein kinase C beta type [K19662; EC 2.7.11.13]
* ITPR1 (317697): inositol 1,4,5-trisphosphate receptor type 1 [K04958]
* CALM (326597): calmodulin [K02183]
* CALM3 (520277): calmodulin-3 [K02183]
* CALML5 (520404): calmodulin-like protein 5 [K02183]
* BPNT2 (532797): Golgi-resident adenosine 3',5'-bisphosphate 3'-phosphatase [K15759; EC 3.1.3.7]
* CALML4 (539277): calmodulin-like protein 4 [K02183]
* CALM1 (617095): calmodulin-1 [K02183]
* CALML6 (617412): LOW QUALITY PROTEIN: calmodulin-like protein 6 [K02183]

Compounds on the reference map, across all species:
Calcium cation; myo-Inositol; CDP-diacylglycerol; Phosphatidate; 1,2-Diacyl-sn-glycerol; Inositol 1-phosphate; 1-Phosphatidyl-D-myo-inositol; Phytic acid; 1D-myo-Inositol 1,4-bisphosphate; 1D-myo-Inositol 1,3,4-trisphosphate; D-myo-Inositol 1,4,5-trisphosphate; 1D-myo-Inositol 1,3,4,5-tetrakisphosphate; 1-Phosphatidyl-1D-myo-inositol 4-phosphate; 1D-myo-Inositol 1,3,4,5,6-pentakisphosphate; myo-Inositol 4-phosphate; 1D-myo-Inositol 3-phosphate; D-myo-Inositol 1,3-bisphosphate; D-myo-Inositol 3,4-bisphosphate; 1D-myo-Inositol 1,3,4,6-tetrakisphosphate; 1-Phosphatidyl-1D-myo-inositol 3-phosphate; 1-Phosphatidyl-D-myo-inositol 4,5-bisphosphate; Phosphatidylinositol-3,4,5-trisphosphate; 1-Diphosinositol pentakisphosphate; 5-PP-InsP5; 1-Phosphatidyl-1D-myo-inositol 3,4-bisphosphate; 1D-myo-Inositol 1,4,5,6-tetrakisphosphate; 1-Phosphatidyl-1D-myo-inositol 3,5-bisphosphate; 1-Phosphatidyl-1D-myo-inositol 5-phosphate; 1D-myo-Inositol 1,5-bis(diphosphate) 2,3,4,6-tetrakisphosphate

Related pathways:
* Calcium signaling pathway; Endocytosis; PI3K-Akt signaling pathway; Focal adhesion

References:
* Sasaki T et al. Mammalian phosphoinositide kinases and phosphatases. Prog Lipid Res 48:307-43 (2009) doi:10.1016/j.plipres.2009.06.001
* Shears SB. Diphosphoinositol polyphosphates: metabolic messengers? Mol Pharmacol 76:236-52 (2009) doi:10.1124/mol.109.055897
